Heme synthesis in Eggerthella lenta 14A
Subsystem of AGORA2 Eggerthella lenta 14A, a genome-scale metabolic model of Eggerthella lenta 14A, version 2.01. It holds 6 reactions and 16 genes.

1. Coproporphyrinogen Oxidase (O2 Required) (CPPPGO), EC 1.3.3.3
   Coproporphyrinogen III + 2 H+ + O2 -> 2 CO2 + 2 H2O + Protoporphyrinogen IX  (cytosol)
   Genes: Eggerthella_lenta_14A.CDS.2839 or Eggerthella_lenta_14A.CDS.2444_CDS or Eggerthella_lenta_14A.CDS.2839_CDS or Eggerthella_lenta_14A.CDS.552_CDS or Eggerthella_lenta_14A.CDS.552 or Eggerthella_lenta_14A.CDS.2444
   Rhea 18260; KEGG R03220; MetaNetX MNXR96880

2. Ferrochelatase, Cytosol (FCLTc)
   Fe2+ + Protoporphyrin -> 2 H+ + Protoheme  (cytosol)
   Genes: Eggerthella_lenta_14A.CDS.3319_CDS or Eggerthella_lenta_14A.CDS.3319
   MetaNetX MNXR70157

3. glutamate-1-semialdehyde aminotransferase (G1SAT), EC 5.4.3.8
   L-Glutamate 1-semialdehyde <-> 5-Amino-4-oxopentanoate  (cytosol)
   Genes: Eggerthella_lenta_14A.CDS.1610_CDS or Eggerthella_lenta_14A.CDS.1610
   MetaNetX MNXR2422

4. Porphobilinogen Synthase (PPBNGS), EC 4.2.1.24
   2 5-Amino-4-oxopentanoate -> 2 H2O + H+ + Porphobilinogen  (cytosol)
   Genes: Eggerthella_lenta_14A.CDS.1608 or Eggerthella_lenta_14A.CDS.1608_CDS
   Rhea 24067; KEGG R00036; MetaNetX MNXR103095

5. Hydroxymethylbilane Synthase (HMBS), EC 2.5.1.61, 4.3.1.8
   H2O + 4 Porphobilinogen -> Hydroxymethylbilane + 4 Ammonium  (cytosol)
   Genes: Eggerthella_lenta_14A.CDS.1605 or Eggerthella_lenta_14A.CDS.1605_CDS
   Rhea 13188; KEGG R00084; MetaNetX MNXR100658

6. Uroporphyrinogen-Iii Synthase (UPP3S), EC 4.2.1.75
   Hydroxymethylbilane -> H2O + Uroporphyrinogen III  (cytosol)
   Genes: Eggerthella_lenta_14A.CDS.1606 or Eggerthella_lenta_14A.CDS.1606_CDS
   KEGG R03165; MetaNetX MNXR105139

Genes: Eggerthella_lenta_14A.CDS.2839, Eggerthella_lenta_14A.CDS.2444_CDS, Eggerthella_lenta_14A.CDS.2839_CDS, Eggerthella_lenta_14A.CDS.552_CDS, Eggerthella_lenta_14A.CDS.552, Eggerthella_lenta_14A.CDS.2444, Eggerthella_lenta_14A.CDS.3319_CDS, Eggerthella_lenta_14A.CDS.3319, Eggerthella_lenta_14A.CDS.1610_CDS, Eggerthella_lenta_14A.CDS.1610, Eggerthella_lenta_14A.CDS.1605, Eggerthella_lenta_14A.CDS.1605_CDS, Eggerthella_lenta_14A.CDS.1608, Eggerthella_lenta_14A.CDS.1608_CDS, Eggerthella_lenta_14A.CDS.1606, Eggerthella_lenta_14A.CDS.1606_CDS